Nitrogen metabolism in Cobetia marina JCM 21022
Subsystem of EMBL GEMs Cobetia marina JCM 21022, a genome-scale metabolic model of Cobetia marina JCM 21022. It holds 11 reactions and 9 genes.
The model file names no subsystems; reactions are grouped by the subsystem or pathway that their identifiers have in BiGG, VMH, KEGG or MetaCyc, so a group may be only a fragment of its pathway.

reaction | equation | compartment | EC | gene rule | PMID
42A12BOOXpp: 4-(2-Aminoethyl)-1,2-benzenediol:oxygen oxidoreductase(deaminating)(flavin-containing) | Dopamine + H2O + O2 -> 3,4-Dihydroxyphenylacetaldehyde + Hydrogen peroxide + Ammonium | periplasm | 1.4.99.4 | - | -
AGMDA: Agmatine deaminase | Agmatine + H2O -> H+ + Ammonium + N-Carbamoylputrescine | cytosol | 3.5.3.12 | BFX80_RS13140 | -
CBPAH: N-carbamoylputrescine amidohydrolase | 2 H+ + 2 H2O + N-Carbamoylputrescine -> Bicarbonate + Ammonium + Putrescine | cytosol | - | BFX80_RS13145 | -
CYNTAH: Cyanate aminohydrolase | Cyanate + 3 H+ + Bicarbonate -> 2 CO2 + Ammonium | cytosol | 4.2.1.104 | - | -
ALLTN: Allantoinase | Allantoin + H2O -> Allantoate + H+ | cytosol | 3.5.2.5 | BFX80_RS09265 or puuE | -
GLYCL_2: GLYCL 2 | CO2 + 5,10-Methylenetetrahydrofolate + NADH + Ammonium -> Glycine + NAD+ + 5,6,7,8-Tetrahydrofolate | cytosol | 2.1.2.10 | BFX80_RS07510 or gcvT | -
NO3R2bpp: Nitrate reductase (Menaquinol-8) (periplasm) | Menaquinol 8 [cytosol] + Nitrate [periplasm] -> Menaquinone 8 [cytosol] + H2O [periplasm] + Nitrite [periplasm] | several | 1.7.99.4 | - | -
NODOx: Nitric oxide dioxygenase | NADH + 2 Nitric oxide + 2 O2 -> H+ + NAD+ + 2 Nitrate | cytosol | 1.14.12.17 | BFX80_RS05860 | -
NAR_syn: Ferredoxin-nitrate reductase | 2 H+ + Nitrate + 2 Reduced ferredoxin -> H2O + Nitrite + 2 Oxidized ferredoxin | cytosol | 1.7.7.2 | BFX80_RS02280 | -
NODOy: Nitric oxide dioxygenase | NADPH + 2 Nitric oxide + 2 O2 -> H+ + NADP+ + 2 Nitrate | cytosol | 1.14.12.17 | BFX80_RS05860 | -
UGLYCH: Ureidoglycolate hydrolase | 2 H+ + H2O + (-)-Ureidoglycolate -> CO2 + Glyoxylate + 2 Ammonium | cytosol | 3.5.3.19 | WP_084209730.1 | -